Organism: Tarenaya hassleriana
Source: SpiderflowerCyc enzyme list, placed on PMN pathways by enzyme name (computationally predicted pathway/genome database)

Reactions in order:
1. geranylgeranyl diphosphate + NADPH + H+ => dihydrogeranylgeranyl diphosphate + NADP+ (EC 1.3.1)
   enzyme: geranylgeranyl diphosphate reductase, encoded by LOC104813881
2. dihydrogeranylgeranyl diphosphate + NADPH + H+ => tetrahydrogeranylgeranyl diphosphate + NADP+ (EC 1.3.1)
   enzyme: dihydrogeranylgeranyl diphosphate reductase, encoded by LOC104813881
3. tetrahydrogeranylgeranyl diphosphate + NADPH + H+ => phytyl diphosphate + NADP+ (EC 1.3.1)
   enzyme: tetrahydrogeranylgeranyl diphosphate reductase, encoded by LOC104813881

Genes (1): LOC104813881

This is the pathway phytyl diphosphate biosynthesis

Identifier: PWY-5063
Synonyms: phytyl pyrophosphate biosynthesis; phytyl-PP biosynthesis
Pathway class: Phytyl Diphosphate Biosynthesis
Part of: superpathway of phylloquinol biosynthesis
Linked pathways: phytyl diphosphate -> chlorophyll a biosynthesis I -> vitamin E biosynthesis (tocopherols) -> phylloquinol biosynthesis
Evidence in the reference record: author statement, computational
References: PMID 15568974

Summary (from the reference record of this pathway):
General information: The phytyl chain is an essential component in the structure of the diverse group of prenyllipids such as chlorophylls, tocopherols and phylloquinone [PMID 9492312]. The phytyl chain allows for the insertion of those compounds into the hydrophobic core of membranes such as the plastid membrane of chloroplasts and etioplasts. Two date, in the case of the formation of chlorophylls, two pathways of prenylation have been considered: a) the first concerns the prenylation of chlorophyllide a with geranylgeranyl diphosphate (GGPP) to form geranylgeranyl-chlorophyllide a, this latter being then converted through several successive steps of reduction to form chlorophyll a (see chlorophyll a biosynthesis II), and b) the second first converts geranylgeranyl diphosphate to phytyl diphosphate (phyPP, this pathway), this latter compound being prenylated to chlorophyllide a to form chlorophyll a. The former route was detected in plant etioplasts [PMID 7408876], whilst the second was reported in chloroplasts (where tocopherol [PMID 7447462] and phylloquinone [PMID 7274213] also appear to be using route of prenylation using preformed phyPP). Enzyme information: In Arabidopsis thaliana a multifunctional enzyme was shown to be able to catalyze the multiple reduction steps in both routes: GGPP to phyPP as well as GG-chlorophyllide a to chlorophyll a [PMID 9492312].
